Motor proteins - Amphimedon queenslandica (sponge)
KEGG pathway aqu04814
Organism: Amphimedon queenslandica (sponge) (Eukaryotes > Animals > other Metazoa > Poriferans)
Genes are placed on KEGG's reference pathway by orthology. The organism may not use every step.
Class: Cellular Processes > Cell motility

Genes:
* 100635709: cytoplasmic dynein 1 intermediate chain 2-like [K10415]
* 105314684: cytoplasmic dynein 1 light intermediate chain 2-like [K10416]
* 100634406: cytoplasmic dynein 2 light intermediate chain 1-like isoform X1 [K10417]
* 100636525: dynein light chain 2, cytoplasmic [K10418]
* 100635560: uncharacterized protein LOC100635560 [K10419]
* 100635768: dynein light chain roadblock-type 2-like [K10419]
* 100640959: dynein light chain Tctex-type 1-like [K10420]
* 105312197: tctex1 domain-containing protein 1-like [K25421]
* 100631737: dynein heavy chain 3, axonemal [K10408]
* 100632394: dynein heavy chain 2, axonemal-like [K10408]
* 100633992: LOW QUALITY PROTEIN: dynein beta chain, ciliary-like [K10408]
* 100634580: dynein heavy chain 5, axonemal-like [K10408]
* 100635199: dynein heavy chain 1, axonemal [K10408]
* 100636185: dynein heavy chain 6, axonemal-like [K10408]
* 100636673: dynein beta chain, ciliary-like [K10408]
* 100636858: dynein beta chain, ciliary-like [K10408]
* 100637294: LOW QUALITY PROTEIN: dynein heavy chain 10, axonemal-like [K10408]
* 100637673: dynein heavy chain 6, axonemal-like [K10408]
* 100638042: dynein heavy chain 5, axonemal-like [K10408]
* 100638612: dynein heavy chain 8, axonemal [K10408]
* 100639698: dynein beta chain, ciliary-like [K10408]
* 100641716: dynein heavy chain 12, axonemal-like [K10408]
* 100642065: dynein heavy chain 7, axonemal-like [K10408]
* 100635812: LOW QUALITY PROTEIN: dynein intermediate chain 2, ciliary-like [K10409]
* 100637365: dynein intermediate chain 3, ciliary-like [K11143]
* 100640851: WD repeat-containing protein 63-like [K24722]
* 100639857: WD repeat-containing protein 78-like [K24723]
* 100637756: 33 kDa inner dynein arm light chain, axonemal-like [K10410]
* 100631773: dynein light chain 1, axonemal-like [K10411]
* 100634774: dynein light chain 4, axonemal-like [K10412]
* 100638333: dynactin subunit 1-like [K04648]
* 105316545: dynactin subunit 2-like [K10424]
* 105316478: dynactin subunit 3-like [K10425]
* 100641598: dynactin subunit 4-like [K10426]
* 100634138: dynactin subunit 5-like [K10427]
* 100635957: dynactin subunit 6-like [K10428]
* 100633374: beta-centractin-like [K16575]
* 100641798: actin-related protein 10-like [K16576]
* 100635344: F-actin-capping protein subunit alpha-1-like [K10364]
* 100634069: F-actin-capping protein subunit beta-like [K10365]
* 100642067: protein Hook homolog 3-like [K16536]
* 100637129: tubulin alpha-8 chain [K07374]
* 100637338: tubulin alpha-1 chain-like [K07374]
* 100639051: LOW QUALITY PROTEIN: tubulin alpha-8 chain-like [K07374]
* 100641250: tubulin alpha-1 chain [K07374]
* 100641538: tubulin beta-4B chain [K07375]
* 100635884: tubulin gamma-1 chain-like [K10389]
* 100640147: tubulin delta chain-like [K10390]
* 100632859: tubulin epsilon chain-like [K10391]
* 100635976: kinesin heavy chain-like isoform X1 [K10396; EC 5.6.1.3]
* 100642099: kinesin light chain 1-like [K10407]
* 100638608: kinesin-like protein KIF3A [K10394]
* 100636144: kinesin-like protein KIF3B [K20196]
* 100640462: kinesin-associated protein 3-like [K25388]
* 105316728: osmotic avoidance abnormal protein 3-like [K20198]
* 100640210: kinesin-like protein unc-104 [K10392]
* 100633716: kinesin-like protein KIF13B [K17914]
* 100634747: kinesin-like protein KIF13A [K17914]
* 100637802: kinesin-like protein KIF13B [K17914]
* 100641544: kinesin-like protein KIF14 [K17915]
* 100633416: kinesin-like protein KIF16B [K17916]
* 109580108: kinesin-like protein KIF21A [K24185]
* 100633924: kinesin-like protein KIF7 [K24186]
* 100635765: kinesin-like protein KIF11-B [K10398]
* 100639851: kinesin-like protein KIF23 [K17387]
* 100638428: kinesin-related protein 11-like [K11498]
* 100640626: kinesin-like protein KIF18A [K10401]
* 100639651: kinesin-like protein KIF19 isoform X1 [K26157]
* 100632490: kinesin-like protein KIF6 [K10397]
* 100634698: kinesin-like protein KIF6 [K10397]
* 100639187: kinesin-like protein KIF9 isoform X1 [K10397]
* 100637729: kinesin-like protein KIF15 [K10400]
* 100636456: kinesin-like protein KIF2A [K10393]
* 100633822: kinesin-like protein KIN-14P [K10406]
* 100635179: unconventional myosin-Ia [K10356]
* 100637110: LOW QUALITY PROTEIN: unconventional myosin-Id-like [K10356]
* 100638553: unconventional myosin-Ie [K10356]
* 100639458: unconventional myosin-If-like [K10356]
* 100640809: unconventional myosin-Ic-like isoform X1 [K10356]
* 100641811: myosin-IIIb [K08834; EC 2.7.11.1]
* 100634594: unconventional myosin-Vb-like [K10357]
* 100639063: unconventional myosin-VI [K10358]
* 100637708: unconventional myosin-VIIa-like [K10359]
* 100640353: unconventional myosin-VIIa-like [K10359]
* 100640961: unconventional myosin-XVIIIa [K10362]
* 100631811: myosin heavy chain, striated muscle [K17751]
* 100641452: myosin heavy chain, non-muscle [K10352]
* 100634494: myosin-2 essential light chain-like isoform X1 [K12751]
* 100631435: myosin regulatory light chain 12B-like isoform X2 [K12757]
